AGORA2 Campylobacter lari RM2100, a genome-scale metabolic model of Campylobacter lari RM2100: subsystems with one or two reactions

- 2-Hydroxymuconate ⇌ 4-Oxalocrotonate in the cytosol. 4-oxalocrotonate tautomerase (EC 5.3.2.6), encoded by g.726.peg.153.
Subsystem: Benzoate degradation

- 4-hydroxybenzoate + H+ ⇌ CO2 + Phenol in the cytosol. 4 hydroxybenzoate carboxy lyase phenol forming, encoded by g.726.peg.1547.
Subsystem: Aminobenzoate degradation

- 4-Aminobutanal + H2O + NAD+ → 4-Aminobutanoate + 2 H+ + NADH in the cytosol. Aminobutyraldehyde Dehydrogenase (EC 1.2.1.-, 1.2.1.19, 1.2.1.3), encoded by g.726.peg.1459.
Subsystem: Beta-alanine metabolism

- Adenine + 5-Phospho-alpha-D-ribose 1-diphosphate → AMP + Diphosphate in the cytosol. Adenine Phosphoribosyltransferase (EC 2.4.2.7, 2.4.2.8), encoded by g.726.peg.1592.
Subsystem: Nucleotide salvage pathway

- L-cysteinylglycine + H2O → L-cysteine + Glycine in the cytosol. Alanyl Aminopeptidase (Cys-Gly) (EC 3.4.11.1, 3.4.11.2, 3.4.11.23, 3.4.13.-, 3.4.13.18), encoded by g.726.peg.1391 or g.726.peg.1278 or g.726.peg.81 or g.726.peg.1054 or g.726.peg.277 or g.726.peg.277.
- L-cysteinylglycine + L-glutamate → Reduced glutathione + H2O in the cytosol. Gamma-glutamyltransferase (EC 2.3.2.2), no gene assigned.
Subsystem: Glutathione metabolism

- dTTP + D-Glucose 1-phosphate + H+ → dTDP-glucose(2-) + Diphosphate in the cytosol. Glucose-1-Phosphate Thymidylyltransferase (EC 2.7.7.24), no gene assigned.
- dTDP-glucose(2-) → dTDP-4-dehydro-6-deoxy-alpha-D-glucose(2-) + H2O in the cytosol. DTDPglucose 4, 6-Dehydratase (EC 4.2.1.46), no gene assigned.
Subsystem: Nucleotide sugar metabolism

- L-Glutamate 5-semialdehyde → 1-Pyrroline-5-carboxylate + H2O + H+ in the cytosol. L-Glutamate 5-Semialdehyde Dehydratase (Spontaneous), no gene assigned.
- H+ + Ornithine → CO2 + Putrescine in the cytosol. Ornithine Decarboxylase (EC 4.1.1.17), encoded by g.726.peg.95.
Subsystem: Urea cycle

- L-Glutamyl-tRNA(Glu) + H+ + NADPH → L-Glutamate 1-semialdehyde + NADP+ + tRNA (Glu) in the cytosol. glutamyl-tRNA reductase (EC 1.2.1.70), encoded by g.726.peg.1346.
- ATP + L-glutamate + tRNA (Glu) → AMP + L-Glutamyl-tRNA(Glu) + Diphosphate in the cytosol. Glutamyl-tRNA synthetase (EC 6.1.1.17), encoded by g.726.peg.971.
Subsystem: tRNA Charging

- glycolate + O2 → glyoxylate + Hydrogen peroxide in the cytosol. Glycolate oxidase (EC 1.1.3.15), encoded by g.726.peg.534.
Subsystem: Glyoxylate and dicarboxylate metabolism

- CO2 + H2O ⇌ H+ + Bicarbonate in the cytosol. Carboxylic Acid Dissociation (EC 4.2.1.1), encoded by g.726.peg.524.
- Hydrogen peroxide + methanol → formaldehyde + 2 H2O in the cytosol. Peroxidase (Multiple Substrates) (EC 1.11.1.21, 1.11.1.6, 1.11.1.7), encoded by g.726.peg.749.
Subsystem: Miscellaneous

- L-cysteate(1-) + H+ → CO2 + Taurine in the cytosol. 3-Sulfoalanine Carboxy-Lyase (EC 4.1.1.15, 4.1.1.29), encoded by g.726.peg.1194.
Subsystem: Taurine and hypotaurine metabolism

- H2O + Diphosphate → H+ + 2 phosphate in the cytosol. Inorganic Diphosphatase (EC 3.6.1.1), encoded by g.726.peg.168 or g.726.peg.1439.
Subsystem: Oxidative phosphorylation

- NADP+ + Protein dithiol ⇌ H+ + NADPH + Protein disulfide in the cytosol. NADPH protein-disulfide oxidoreductase, encoded by g.726.peg.1416.
Subsystem: Others

- NAD+ + All-trans-Retinol ⇌ H+ + NADH + All-trans-Retinal in the cytosol. Retinol Dehydrogenase (All-Trans) (EC 1.1.1.1, 1.1.1.105), encoded by g.726.peg.882.
Subsystem: Vitamin A metabolism

- H2O + Sedoheptulose 1,7-bisphosphate → phosphate + Sedoheptulose 7-phosphate in the cytosol. Sedoheptulose 1,7-bisphosphate 1-phosphohydrolase, encoded by g.726.peg.1548.
Subsystem: Carbon fixation in photosynthetic organisms

- ATP + H2O + Selenide → AMP + phosphate + Selenophosphate in the cytosol. Selenophosphate Synthase (EC 2.7.9.3), encoded by g.726.peg.649.
Subsystem: Selenoamino acid metabolism

- NAD+ + 5beta-cholestane-3alpha,7alpha,26-triol ⇌ H+ + NADH + 3alpha,7alpha-dihydroxy-5beta-cholestan-26-al in the cytosol. Alcohol Dehydrogenase Bile Acid Biosynthesis, encoded by g.726.peg.882.
Subsystem: Bile acid synthesis